Organism: Streptomyces caelestis. Proteins placed by automatic annotation (unreviewed entries).

Member: glucose-1-phosphate adenylyltransferase (EC 2.7.7.27). Genes: glgC (ADK41_32845, A0A0M8QM13), glgC (HDA41_007288, A0A7W9HBQ4)
  alpha-D-glucose 1-phosphate + ATP + H(+) = ADP-alpha-D-glucose + diphosphate [RHEA:12120]
Member: maltokinase (EC 2.7.1.175). Genes: ADK41_20110 (A0A0M8QHG1), ADK41_14340 (A0A0M8QK36), HDA41_005582 (A0A7W9H940), HDA41_007905 (A0A7W9HDD6)
  D-maltose + ATP = alpha-maltose 1-phosphate + ADP + H(+) [RHEA:31915]
Other members. Genes: glgB (ADK41_14335, A0A0M8QMC2), glgB (ADK41_20105, A0A0M9X803), glgB (HDA41_005581, A0A7W9H8E7), glgB (HDA41_007904, A0A7W9HD02)

Pathway: glycogen biosynthesis (glycan biosynthesis) in Streptomyces caelestis.
